FAD biosynthesis in Williamsoniiplasma luminosum

Class: Cofactor biosynthesis. Proteins placed by automatic annotation (unreviewed entries).

Sub-pathway: FAD from FMN
Step 1 of 1: FAD synthase (EC 2.7.7.2). Genes: ribC (ELUMI_v1c04730, A0A2K8NTV6)
  FMN + ATP + H(+) = FAD + diphosphate [RHEA:17237]
